L-cysteine biosynthesis in Actinopolymorpha singaporensis

Class: Amino-acid biosynthesis. Proteins placed by automatic annotation (unreviewed entries).

Sub-pathway: L-cysteine from L-homocysteine and L-serine
Step 1 of 2: cystathionine beta-synthase (EC 4.2.1.22). Genes: SAMN04489717_5812 (A0A1H1Z0Q4)
  L-homocysteine + L-serine = L,L-cystathionine + H2O [RHEA:10112]
